Organism: Shewanella piezotolerans WP3. Proteins placed by automatic annotation (unreviewed entries).

Member: phosphatidylglycerol--prolipoprotein diacylglyceryl transferase (EC 2.5.1.145). Genes: lgt (swp_1133, B8CK91)
  L-cysteinyl-[prolipoprotein] + a 1,2-diacyl-sn-glycero-3-phospho-(1'-sn-glycerol) = an S-1,2-diacyl-sn-glyceryl-L-cysteinyl-[prolipoprotein] + sn-glycerol 1-phosphate + H(+) [RHEA:56712]

Pathway: lipoprotein biosynthesis (diacylglyceryl transfer) (protein modification) in Shewanella piezotolerans WP3.
